(R)-noradrenaline biosynthesis in Phaetusa simplex

Class: Catecholamine biosynthesis. Proteins placed by automatic annotation (unreviewed entries).

Sub-pathway: (R)-noradrenaline from dopamine
Step 1 of 1: dopamine beta-monooxygenase (EC 1.14.17.1). Genes: Dbh (PHASIM_R14122, A0A7L4BEE3)
  dopamine + 2 L-ascorbate + O2 = (R)-noradrenaline + 2 monodehydro-L-ascorbate radical + H2O [RHEA:19117]
